Poxalicum (Penicillium-GEMs): Phenylalanine metabolism
Organism: Penicillium oxalicum
7 reactions and 8 genes.
The model file names no subsystems; reactions are grouped by the subsystem or pathway that their identifiers have in BiGG, VMH, KEGG or MetaCyc, so a group may be only a fragment of its pathway.

1. no name COUMARATE-REDUCTASE-RXN (COUMARATE-REDUCTASE-RXN)
   NAD+ + melilotate <-> NADH + 2-coumarate + H+ (PROTON_CCO-CYTOSOL)
   Genes: 9819

2. no name RXN-12489 (RXN-12489)
   NADH + oxygen (OXYGEN-MOLECULE_CCO-CYTOSOL) + H+ (PROTON_CCO-CYTOSOL) + phenylacetate -> 2-hydroxyphenylacetate + H2O + NAD+
   Genes: 2985 or 4210

3. no name HIPPURATE-HYDROLASE-RXN (HIPPURATE-HYDROLASE-RXN)
   hippurate + H2O -> benzoate + glycine (GLY_CCO-CYTOSOL)
   Genes: 4375

4. no name RXN-17130 (RXN-17130)
   H2O + L-phenylalanine (PHE_CCO-CYTOSOL) + oxygen (OXYGEN-MOLECULE_CCO-CYTOSOL) -> ammonia (AMMONIA_CCO-CYTOSOL) + 2-oxo-3-phenylpropanoate + hydrogen peroxide + H+ (PROTON_CCO-CYTOSOL)
   Genes: 797

5. no name PHEAMINOTRANS-ENZRXN (PHEAMINOTRANS-RXN)
   2-oxo-3-phenylpropanoate + L-glutamate (GLT_CCO-CYTOSOL) <-> L-phenylalanine (PHE_CCO-CYTOSOL) + 2-oxoglutarate
   Genes: 8434

6. no name PHENYLALANINE-2-MONOOXYGENASE-RXN (PHENYLALANINE-2-MONOOXYGENASE-RXN)
   oxygen (OXYGEN-MOLECULE_CCO-CYTOSOL) + L-phenylalanine (PHE_CCO-CYTOSOL) -> CO2 + 2-phenylacetamide + H2O
   Genes: 7220

7. no name RXN-12492 (RXN-12492)
   H2O + 2-phenylacetamide <-> phenylacetate + ammonium (AMMONIUM_CCO-CYTOSOL)
   Genes: 8886